Methane metabolism - Marinivivus vitaminiproducens
KEGG pathway mvp00680
Organism: Marinivivus vitaminiproducens (Prokaryotes > Bacteria > Alphaproteobacteria > Marinivivus)
Derived from the reference map by orthology, which does not show that the pathway is active here.
Only part of this genome's gene assignments is listed here.
Class: Metabolism > Energy metabolism

[Reactions]
- Acetate <=> Acetyl-CoA. ATP + Acetate + CoA <=> AMP + Diphosphate + Acetyl-CoA (R00235, EC 6.2.1.1). Catalysed by acetyl-CoA synthetase: acs (P4R82_14415).
